Archaeal ribosomal proteins in Bacillus selenitireducens MLS10

Genome GCF_000093085.1 (Bacilli); 2 of 33 orthologous groups present.

- Rpl7Ae, Ribosomal protein L7Ae (RNA K-turn-binding protein) (COG1358): BSEL_RS00645 (WP_013171087.1, 82 aa), BSEL_RS09155 (WP_013172718.1, 106 aa)
- RPL14A, Ribosomal protein L14E/L6E/L27E (COG2163): BSEL_RS00790 (WP_013171116.1, 100 aa)
Not found in this genome: RPP1A (COG2058), RPL13 (COG4352), RPL15A (COG1632), RPL18A (COG1727), RPL19A (COG2147), RPL20A (COG2157), RPL21A (COG2139), RPL24A (COG2075), RPL30E (COG1911), RPL31A (COG2097), Rpl32e (COG1717), RPL34A (COG2174), Rpl35A (COG2451), RPL43A (COG1997), RPL37A (COG2126), RPL39 (COG2167), RPL40A (COG1552), RPL42A (COG1631), RPS3A (COG1890), RPS4A (COG1471), RPS6A (COG2125), RPS8A (COG2007), RPS17A (COG1383), RPS19A (COG2238), RPS24A (COG2004), RPS25 (COG4901), RPS26B (COG4830), RPS27ae (COG1998), RPS27A (COG2051), RPS28A (COG2053), RPS30 (COG4919)
